MapMan bin: Protein modification > glycosylation > N-linked glycosylation
Species: Micromonas commoda
Database: MapMan bin assignment (PLAZA 5.0)
Identifier: 18.1.1
Parent bin: Protein modification > glycosylation
Child terms with annotated genes: Protein modification > glycosylation > N-linked glycosylation > dolichol-phosphate biosynthesis (2); Protein modification > glycosylation > N-linked glycosylation > DPMS dolichol-phosphate-mannose synthase complex (3); Protein modification > glycosylation > N-linked glycosylation > dolichol-phosphate-linked oligosaccharide precursor assembly (11); Protein modification > glycosylation > N-linked glycosylation > oligosaccharyl transferase (OST) complex (1); Protein modification > glycosylation > N-linked glycosylation > complex N-glycan maturation (4)

Protein modification > glycosylation > N-linked glycosylation > dolichol-phosphate biosynthesis (2):
- MCO11G119
- MCO08G170

Protein modification > glycosylation > N-linked glycosylation > DPMS dolichol-phosphate-mannose synthase complex (3):
- MCO03G568
- MCO11G313
- MCO11G506

Protein modification > glycosylation > N-linked glycosylation > dolichol-phosphate-linked oligosaccharide precursor assembly (11):
MCO05G206 MCO05G420 MCO07G420 MCO07G083 MCO10G125 MCO01G083 MCO08G055 MCO07G713 MCO09G816 MCO06G120 MCO14G174

Protein modification > glycosylation > N-linked glycosylation > oligosaccharyl transferase (OST) complex (1):
MCO05G380

Protein modification > glycosylation > N-linked glycosylation > complex N-glycan maturation (4):
MCO01G683 MCO03G431 MCO10G329 MCO14G563
